Chorismate biosynthesis in Cephaloticoccus primus

Class: Metabolic intermediate biosynthesis. Proteins placed by automatic annotation (unreviewed entries).

Sub-pathway: chorismate from D-erythrose 4-phosphate and phosphoenolpyruvate
Step 1 of 7: 3-deoxy-7-phosphoheptulonate synthase (EC 2.5.1.54). Genes: AXK11_01625 (A0A139STG5)
  D-erythrose 4-phosphate + phosphoenolpyruvate + H2O = 7-phospho-2-dehydro-3-deoxy-D-arabino-heptonate + phosphate [RHEA:14717]
Step 2 of 7: 3-dehydroquinate synthase (EC 4.2.3.4). Genes: aroB (AXK11_08085, A0A139SJF2)
  7-phospho-2-dehydro-3-deoxy-D-arabino-heptonate = 3-dehydroquinate + phosphate [RHEA:21968]
Step 3 of 7: 3-dehydroquinate dehydratase (EC 4.2.1.10). Genes: aroQ (AXK11_06365, A0A139SLT4)
  3-dehydroquinate = 3-dehydroshikimate + H2O [RHEA:21096]
Step 4 of 7: shikimate dehydrogenase (NADP(+)) (EC 1.1.1.25). Genes: aroE (AXK11_05270, A0A139SN13)
  shikimate + NADP(+) = 3-dehydroshikimate + NADPH + H(+) [RHEA:17737]
Step 5 of 7: shikimate kinase (EC 2.7.1.71). Genes: aroK (AXK11_00515, A0A139ST65)
  shikimate + ATP = 3-phosphoshikimate + ADP + H(+) [RHEA:13121]
Step 6 of 7: 3-phosphoshikimate 1-carboxyvinyltransferase (EC 2.5.1.19). Genes: aroA (AXK11_00210, A0A139SSY2)
  3-phosphoshikimate + phosphoenolpyruvate = 5-O-(1-carboxyvinyl)-3-phosphoshikimate + phosphate [RHEA:21256]
Step 7 of 7: chorismate synthase (EC 4.2.3.5). Genes: aroC (AXK11_01515, A0A139STE5)
  5-O-(1-carboxyvinyl)-3-phosphoshikimate = chorismate + phosphate [RHEA:21020]
